Inositol phosphate metabolism in Eremothecium cymbalariae (strain CBS 270.75 / DBVPG 7215 / KCTC 17166 / NRRL Y-17582)
Subsystem of Path2Models BMID000000142417, a genome-scale metabolic model of Eremothecium cymbalariae (strain CBS 270.75 / DBVPG 7215 / KCTC 17166 / NRRL Y-17582). It holds 10 reactions and 9 genes.
The model assigns no subsystems; reactions are grouped by the KEGG pathway of their KEGG reaction, so a group may be only a fragment of its pathway. Arrows are two-way because the pipeline did not curate directions.

1. D-glyceraldehyde-3-phosphate aldose-ketose-isomerase, EC 5.3.1.1
   glycerone phosphate <=> D-glyceraldehyde 3-phosphate  (intracellular)
   Genes: TPI1 [Ecym_2666]

2. myo-Inositol:oxygen oxidoreductase, EC 1.13.99.1
   H(+) + H2O + D-glucopyranuronate <=> myo-inositol + dioxygen  (intracellular)
   Genes: Ecym_1426

3. CDP-diacylglycerol:myo-inositol 3-phosphatidyltransferase, EC 2.7.8.11
   H(+) + CMP + a 1-phosphatidyl-1D-myo-inositol <=> myo-inositol + a CDP-diacylglycerol  (intracellular)
   Genes: PIS1 [Ecym_1247]

4. ATP:1-phosphatidyl-1D-myo-inositol-4-phosphate 5-phosphotransferase, EC 2.7.1.154, 2.7.1.68
   H(+) + 1-phosphatidyl-1D-myo-inositol 3,4-bisphosphate + ADP <=> 1-phosphatidyl-1D-myo-inositol 4-phosphate + ATP  (intracellular)
   Genes: MSS4 [Ecym_4149]

5. ATP:1-Phosphatidyl-1D-myo-inositol 4-phosphotransferase, EC 2.7.1.67
   H(+) + 1-phosphatidyl-1D-myo-inositol 4-phosphate + ADP <=> ATP + a 1-phosphatidyl-1D-myo-inositol  (intracellular)
   Genes: PIK1 [Ecym_1089] or STT4 [Ecym_8369]

6. ATP:1-phosphatidyl-1D-myo-inositol 3-phosphotransferase, EC 2.7.1.137
   H(+) + 1-phosphatidyl-1D-myo-inositol 5-phosphate(3-) + ADP <=> ATP + a 1-phosphatidyl-1D-myo-inositol  (intracellular)
   Genes: VPS34 [Ecym_4166]

7. 1-Phosphatidyl-D-myo-inositol inositolphosphohydrolase, EC 3.1.4.3, 4.6.1.13
   H2O + a 1-phosphatidyl-1D-myo-inositol <=> 1,2-diacyl-sn-glycerol + 1D-myo-inositol 1-phosphate(2-)  (intracellular)
   Genes: Ecym_2326

8. 1-Phosphatidyl-1D-myo-inositol-4,5-bisphosphate inositoltrisphosphohydrolase, EC 3.1.4.11
   H2O + 1-phosphatidyl-1D-myo-inositol 3,4-bisphosphate <=> H(+) + 1D-myo-inositol 1,4,5-trisphosphate + 1,2-diacyl-sn-glycerol  (intracellular)
   Genes: PLC1 [Ecym_3005]

9. 1-Phosphatidyl-1D-myo-inositol 3-phosphate 3-phosphohydrolase, EC 3.1.3.-, 3.1.3.64
   H2O + 1-phosphatidyl-1D-myo-inositol 5-phosphate(3-) <=> a 1-phosphatidyl-1D-myo-inositol + phosphate  (intracellular)
   Genes: VPS34 [Ecym_4166]

10. Phosphatidyl-myo-inositol-4,5-bisphosphate 4-phosphohydrolase, EC 3.1.3.36, 3.1.3.64
   H2O + 1-phosphatidyl-1D-myo-inositol 3,4-bisphosphate <=> 1-phosphatidyl-1D-myo-inositol 4-phosphate + phosphate  (intracellular)
   Genes: MSS4 [Ecym_4149]

Genes: TPI1, Ecym_1426, PIK1, STT4, MSS4, VPS34, PLC1, Ecym_2326, PIS1